Protein pupylation in Nocardiopsis flavescens

Class: Protein modification. Proteins placed by automatic annotation (unreviewed entries).

Other members. Genes: pafA (SAMN05421803_11964, A0A1M6S7T4)
